One subsystem of phaeogem Hapterophycus canaliculatus MALE, a genome-scale metabolic model of Hapterophycus canaliculatus: 5 reactions and 5 genes.

1. inositol-1,4,5-trisphosphate 3-kinase
   D-myo-inositol (1,4,5)-trisphosphate + ATP → H+ + D-myo-inositol (1,3,4,5)-tetrakisphosphate + ADP  (cytosol)
   Genes: (H_canaliculatus_M_contigs24524_1_1) or (H_canaliculatus_M_contigs63181_1_1)

2. inositol-1,3,4,5-triphosphate 6-kinase, nucleus
   D-myo-inositol (1,3,4,5)-tetrakisphosphate + ATP → H+ + D-myo-inositol 1,3,4,5,6-pentakisphosphate + ADP  (cytosol)
   Genes: H_canaliculatus_M_contigs63181_1_1

3. ATP:1D-myo-inositol 1,3,4,5,6-pentakisphosphate 2-phosphotransferase
   ATP + D-myo-inositol 1,3,4,5,6-pentakisphosphate → ADP + phytate + H+  (cytosol)
   Genes: (H_canaliculatus_M_contigs22777_1_1) or (H_canaliculatus_M_contigs9757_2_1) or (H_canaliculatus_M_contigs74980_1_1 and H_canaliculatus_M_contigs9757_2_1)

4. ATP:1D-myo-inositol-1,4,5-trisphosphate 6-phosphotransferase
   D-myo-inositol (1,4,5)-trisphosphate + ATP → H+ + D-myo-inositol (1,4,5,6)-tetrakisphosphate + ADP  (cytosol)
   Genes: H_canaliculatus_M_contigs63181_1_1

5. ATP:1D-myo-inositol-1,4,5-trisphosphate 6-phosphotransferase
   D-myo-inositol (1,4,5,6)-tetrakisphosphate + ATP → H+ + D-myo-inositol 1,3,4,5,6-pentakisphosphate + ADP  (cytosol)
   Genes: H_canaliculatus_M_contigs63181_1_1

Genes: H_canaliculatus_M_contigs24524_1_1, H_canaliculatus_M_contigs63181_1_1, H_canaliculatus_M_contigs22777_1_1, H_canaliculatus_M_contigs9757_2_1, H_canaliculatus_M_contigs74980_1_1

Subsystem: 1D-myo-inositol hexakisphosphate biosynthesis I (from Ins(1,4,5)P3)